Vitamin B12 metabolism in Bifidobacterium adolescentis ERR1022283
Subsystem of AGORA2 Bifidobacterium adolescentis ERR1022283, a genome-scale metabolic model of Bifidobacterium adolescentis ERR1022283, version 2.01. It holds 10 reactions.

reaction | equation | compartment | EC | gene rule | PMID
Cobinamide adenyltransferase | ATP + Cobinamide + proton <-> Adenosyl cobinamide + triphosphate(5-) | cytosol | 2.5.1.17 | - | -
Adenosyl cobinamide kinase | Adenosyl cobinamide + ATP -> Adenosyl cobinamide phosphate + ADP + proton | cytosol | 2.7.1.156 | - | -
Adenosyl cobinamide phosphate guanyltransferase | Adenosyl cobinamide phosphate + GTP + proton -> Adenosine-GDP-cobinamide + Diphosphate | cytosol | 2.7.1.156 | - | -
Adenosylcobalamin 5-phosphate synthase | Adenosine-GDP-cobinamide + N1-(alpha-D-ribosyl)-5,6-dimethylbenzimidazole -> Adenosylcobalamin + GMP + proton | cytosol | 3.1.3.73 | - | -
Oxygen Independent coproporphyrinogen-III oxidase | 2 S-Adenosyl-L-methionine + Coproporphyrinogen III -> 2 Carbon dioxide + 2 5-Deoxyadenosine + 2 L-methionine + Protoporphyrinogen IX | cytosol | 1.3.99.22 | - | -
protoporphyrinogen oxidase (anaerobic) | 3 Fumarate + Protoporphyrinogen IX -> Protoporphyrin + 3 Succinate | cytosol | 1.3.3.4 | - | -
alpha-ribazole 5-phosphate phosphatase | N1-(5-Phospho-alpha-D-ribosyl)-5,6-dimethylbenzimidazole + Water -> hydrogenphosphate + N1-(alpha-D-ribosyl)-5,6-dimethylbenzimidazole | cytosol | 3.1.3.- | - | -
uroporphyrinogen methyltransferase | 2 S-Adenosyl-L-methionine + Uroporphyrinogen III -> 2 S-Adenosyl-L-homocysteine + dihydrosirohydrochlorin + proton | cytosol | 2.1.1.107 | - | -
sirohydrochlorin dehydrogenase (NAD) | dihydrosirohydrochlorin + Nicotinamide adenine dinucleotide -> proton + Nicotinamide adenine dinucleotide - reduced + sirohydrochlorin | cytosol | 1.3.1.76, 2.1.1.107 | - | -
sirohydrochlorin ferrochelatase | Fe2+ + sirohydrochlorin -> 3 proton + Siroheme | cytosol | 2.1.1.107, 1.3.1.76, 4.99.1.4 | - | -